Organism: Asparagus officinalis
Source: MapMan bin assignment (PLAZA 5.0)

Genes assigned to this bin (1):
- evm.TU.AsparagusV1_07.3412.V1.1

MapMan bin: Protein homeostasis > ubiquitin-proteasome system > ubiquitin-fold protein conjugation > Cullin-based ubiquitylation complexes > CUL4-DDB1 E3 ubiquitin ligase complexes > scaffold component CUL4
Identifier: 19.2.2.8.3.1
Parent bin: Protein homeostasis > ubiquitin-proteasome system > ubiquitin-fold protein conjugation > Cullin-based ubiquitylation complexes > CUL4-DDB1 E3 ubiquitin ligase complexes
